Organism: Cenchrus purpureus
Source: MapMan bin assignment (PLAZA 5.0)

Genes assigned to this bin (8):
GWHGAORA035983, GWHGAORA058019, GWHGAORA058037, GWHGAORA014974, GWHGAORA014927, GWHGAORA025088, GWHGAORA060561, GWHGAORA060528

MapMan bin: RNA biosynthesis > DNA-dependent RNA polymerase (Pol) complexes > Pol I-V shared regulatory components > subunit 4
Identifier: 15.1.6.2
Parent bin: RNA biosynthesis > DNA-dependent RNA polymerase (Pol) complexes > Pol I-V shared regulatory components
